Gut microbiome atlas model msp_1846: Thiamine metabolism
Organism: unclassified Faecalibacterium (metagenomic species pangenome msp_1846)
10 reactions.
The model file names no subsystems; reactions are grouped by the subsystem or pathway that their identifiers have in BiGG, VMH, KEGG or MetaCyc, so a group may be only a fragment of its pathway.

reaction | equation | compartment | EC | gene rule | PMID
rxn03909: 1-Deoxy-D-xylulose-5-phosphate pyruvate-lyase (carboxylating) | Pyruvate + H+ + Glyceraldehyde3-phosphate => CO2 + 1-deoxy-D-xylulose5-phosphate | cytosol | 2.2.1.7 | - | -
rxn07292: L-cysteine:[ThiI] sulfurtransferase | L-Cysteine + C15811 <=> L-Alanine + C15812 | cytosol | 2.8.1.7 | - | -
rxn00436: Thiamin diphosphate phosphohydrolase | H2O + TPP => Phosphate + H+ + Thiamine phosphate | cytosol | 3.6.1.15 | - | -
rxn01539: thiamin phosphatase, extracellular | H2O + Thiamine phosphate => Phosphate + H+ + Thiamin | cytosol | 3.1.3.-, 3.1.3.2 | - | -
rxn00440: ATP:thiamin pyrophosphotransferase | ATP + Thiamin => AMP + TPP | cytosol | 2.7.6.2 | - | -
rxn00437: ATP:thiamin pyrophosphotransferase | ATP + TPP <=> ADP + Thiamin triphosphate | cytosol | 2.7.4.15, 2.7.6.2 | - | -
rxn01537: Thiamin hydrolase | H2O + Thiamin => H+ + Toxopyrimidine + 4-Methyl-5--2-hydroxyethyl-thiazole | cytosol | 3.5.99.2 | - | -
rxn02484: ATP:4-amino-5-hydroxymethyl-2-methylpyrimidine 5-phosphotransferase | ATP + Toxopyrimidine => ADP + 4-Amino-5-phosphomethyl-2-methylpyrimidine | cytosol | 2.7.1.49 | - | -
rxn03108: ATP:4-amino-2-methyl-5-phosphomethylpyrimidine phosphotransferase | ATP + 4-Amino-5-phosphomethyl-2-methylpyrimidine <=> ADP + 4-Amino-2-methyl-5-diphosphomethylpyrimidine | cytosol | 2.7.4.7 | - | -
rxn02305: 2-Methyl-4-amino-5-hydroxymethylpyrimidine-diphosphate:4-methyl-5- | H+ + 4-Methyl-5--2-phosphoethyl-thiazole + 4-Amino-2-methyl-5-diphosphomethylpyrimidine <=> PPi + Thiamine phosphate | cytosol | 2.5.1.3 | - | -